# Protein modification > phosphorylation > TKL protein kinase superfamily > protein kinase (LRR-II)

Organism: Saccharum spontaneum
Source: MapMan bin assignment (PLAZA 5.0)

Genes assigned to this bin (29):
Sspon.01G0025910-3C, Sspon.04G0009850-3D, Sspon.04G0009850-1A, Sspon.03G0036270-1B, Sspon.01G0025910-1A, Sspon.07G0011910-3C, Sspon.08G0009990-2C, Sspon.06G0035390-1D, Sspon.06G0010230-2P, Sspon.06G0016880-2B, Sspon.03G0021850-1P, Sspon.06G0010230-2B, Sspon.06G0016880-1A, Sspon.04G0014480-3D, Sspon.06G0010230-4D, Sspon.04G0013270-1A, Sspon.03G0036270-2C, Sspon.04G0004390-1A, Sspon.06G0010230-1A, Sspon.08G0009990-3D, Sspon.06G0016880-1P, Sspon.04G0004390-2D, Sspon.06G0016870-1A, Sspon.06G0010230-3C, Sspon.04G0014490-1A,
Sspon.06G0010230-1P, Sspon.05G0010060-1A, Sspon.04G0014490-2B, Sspon.01G0025910-4D

Identifier: 18.4.1.2
Parent bin: Protein modification > phosphorylation > TKL protein kinase superfamily
